CDP-diacylglycerol biosynthesis in Sediminicola luteus

Class: Phospholipid metabolism. Proteins placed by automatic annotation (unreviewed entries).

Sub-pathway: CDP-diacylglycerol from sn-glycerol 3-phosphate
Step 3 of 3: phosphatidate cytidylyltransferase (EC 2.7.7.41). Genes: B7P33_14785 (A0A2A4G689)
  a 1,2-diacyl-sn-glycero-3-phosphate + CTP + H(+) = a CDP-1,2-diacyl-sn-glycerol + diphosphate [RHEA:16229]
